A KEGG organism pathway
Organism: Acanthisitta chloris (rifleman) (Eukaryotes > Animals > Birds > Passeriformes)
The steps and any description are KEGG's general ones. This genome's genes are matched to them by orthology.

[Reaction sequence 1]
1. L-Methionine => S-Adenosyl-L-methionine. Orthophosphate + Diphosphate + S-Adenosyl-L-methionine <=> ATP + L-Methionine + H2O (R00177, EC 2.5.1.6). Catalysed by S-adenosylmethionine synthetase: MAT2B (103798249), 103805057, 103806020, 103807829.
2. S-Adenosyl-L-methionine => S-Adenosyl-L-homocysteine. S-Adenosyl-L-methionine + DNA cytosine <=> S-Adenosyl-L-homocysteine + 5-Methylcytosine in DNA (R04858, EC 2.1.1.37). Catalysed by DNA (cytosine-5)-methyltransferase 3: DNMT3A (103806637); DNA (cytosine-5)-methyltransferase 3B: 103800744.
3. S-Adenosyl-L-homocysteine => L-Homocysteine. S-Adenosyl-L-homocysteine + H2O <=> Adenosine + L-Homocysteine (R00192, EC 3.13.2.1). Catalysed by adenosylhomocysteinase: 103799687, 103799933, AHCY (103805874).
4. L-Serine + L-Homocysteine => L-Cystathionine. L-Serine + L-Homocysteine <=> L-Cystathionine + H2O (R01290, EC 4.2.1.22). Catalysed by cystathionine beta-synthase: 103805711, 103805712.

[Reaction sequence 2 (genes listed for only part of it)]
1. L-Methionine => S-Adenosyl-L-methionine. Reaction R00177 (MAT2B, 103805057, 103806020, 103807829), as in step 1 of reaction sequence 1.
2. S-Adenosyl-L-methionine => S-Adenosylmethioninamine. S-Adenosyl-L-methionine + H+ <=> S-Adenosylmethioninamine + CO2 (R00178, EC 4.1.1.50). Catalysed by S-adenosylmethionine decarboxylase: AMD1 (103800798).
3. S-Adenosylmethioninamine => 5'-Methylthioadenosine. S-Adenosylmethioninamine + Putrescine <=> 5'-Methylthioadenosine + Spermidine (R01920, EC 2.5.1.16). Catalysed by spermidine synthase: SRM (103801713).
4. 5'-Methylthioadenosine => 5-Methylthio-D-ribose. Reaction R01401. No gene is listed for this step.
5. 5-Methylthio-D-ribose => S-Methyl-5-thio-D-ribose 1-phosphate. Reaction R04143. No gene is listed for this step.
Alternative to steps 4-5: 5'-Methylthioadenosine => S-Methyl-5-thio-D-ribose 1-phosphate. 5'-Methylthioadenosine + Orthophosphate <=> Adenine + S-Methyl-5-thio-D-ribose 1-phosphate (R01402, EC 2.4.2.28). Catalysed by 5'-methylthioadenosine phosphorylase: MTAP (103803050); purine-nucleoside/S-methyl-5'-thioadenosine phosphorylase / adenosine deaminase: LACC1 (103797790).
6. S-Methyl-5-thio-D-ribose 1-phosphate => S-Methyl-5-thio-D-ribulose 1-phosphate. Reaction R04420. No gene is listed for this step.
7. S-Methyl-5-thio-D-ribulose 1-phosphate => 2,3-Diketo-5-methylthiopentyl-1-phosphate. Reaction R07392. No gene is listed for this step.
8. 2,3-Diketo-5-methylthiopentyl-1-phosphate => 2-Hydroxy-3-keto-5-methylthiopentenyl-1-phosphate. Reaction R07393. No gene is listed for this step.
9. 2-Hydroxy-3-keto-5-methylthiopentenyl-1-phosphate => 1,2-Dihydroxy-5-(methylthio)pent-1-en-3-one. Reaction R07394. No gene is listed for this step.
Alternative to steps 8-9: 2,3-Diketo-5-methylthiopentyl-1-phosphate => 1,2-Dihydroxy-5-(methylthio)pent-1-en-3-one. 2,3-Diketo-5-methylthiopentyl-1-phosphate + H2O <=> 1,2-Dihydroxy-5-(methylthio)pent-1-en-3-one + Orthophosphate (R07395, EC 3.1.3.77). Catalysed by enolase-phosphatase E1: ENOPH1 (103800438).
10. 1,2-Dihydroxy-5-(methylthio)pent-1-en-3-one => 4-Methylthio-2-oxobutanoic acid. 1,2-Dihydroxy-5-(methylthio)pent-1-en-3-one + Oxygen <=> 4-Methylthio-2-oxobutanoic acid + Formate (R07364, EC 1.13.11.54). Catalysed by 1,2-dihydroxy-3-keto-5-methylthiopentene dioxygenase: ADI1 (103810843).
11. 4-Methylthio-2-oxobutanoic acid => L-Methionine. 4-Methylthio-2-oxobutanoic acid + L-Glutamate <=> L-Methionine + 2-Oxoglutarate (R07396, EC 2.6.1.5). Catalysed by tyrosine aminotransferase: TAT (103798054).

[Further reactions]
L-Cystathionine => L-Homocysteine. L-Cystathionine + H2O <=> L-Homocysteine + Ammonia + Pyruvate (R01286, EC 4.4.1.13). Catalysed by kynurenine---oxoglutarate transaminase / cysteine-S-conjugate beta-lyase / glutamine---phenylpyruvate transaminase: KYAT1 (103799199), KYAT3 (103801122).
L-Homocysteine => L-Methionine. 5-Methyltetrahydrofolate + L-Homocysteine <=> Tetrahydrofolate + L-Methionine (R00946, EC 2.1.1.13). Catalysed by 5-methyltetrahydrofolate--homocysteine methyltransferase: MTR (103803741).
L-Cystathionine <=> L-Cysteine. L-Cystathionine + H2O <=> L-Cysteine + Ammonia + 2-Oxobutanoate (R01001, EC 4.4.1.1). Catalysed by cystathionine gamma-lyase: CTH (103800224).
4-Methylthio-2-oxobutanoic acid => L-Methionine. L-Methionine + H2O + Oxygen <=> 4-Methylthio-2-oxobutanoic acid + Ammonia + Hydrogen peroxide (R00648, EC 1.4.3.2). Catalysed by L-amino-acid oxidase: IL4I1 (103802632).
S-Adenosyl-L-methionine => S-Adenosyl-L-homocysteine. S-Adenosyl-L-methionine + Glycine <=> S-Adenosyl-L-homocysteine + Sarcosine (R00367, EC 2.1.1.20). Catalysed by glycine N-methyltransferase: GNMT (103799528).
S-Adenosylmethioninamine => 5'-Methylthioadenosine. S-Adenosylmethioninamine + Spermidine <=> 5'-Methylthioadenosine + Spermine (R02869, EC 2.5.1.22). Catalysed by spermine synthase: SMS (103806492).
1,2-Dihydroxy-5-(methylthio)pent-1-en-3-one => 3-(Methylthio)propanoate. 1,2-Dihydroxy-5-(methylthio)pent-1-en-3-one + Oxygen <=> 3-(Methylthio)propanoate + Formate + CO (R07363, EC 1.13.11.53). Catalysed by 1,2-dihydroxy-3-keto-5-methylthiopentene dioxygenase: ADI1.
L-Homocysteine => L-Methionine. Betaine + L-Homocysteine <=> N,N-Dimethylglycine + L-Methionine (R02821, EC 2.1.1.5). Catalysed by betaine-homocysteine S-methyltransferase: 103810908.
2-Oxobutanoate <=> (S)-2-Aminobutanoate. (S)-2-Aminobutanoate + 2-Oxoglutarate <=> 2-Oxobutanoate + L-Glutamate (R10991, EC 2.6.1.42). Catalysed by branched-chain amino acid aminotransferase: BCAT1 (103807478).
(S)-2-Aminobutanoate => gamma-L-Glutamyl-L-2-aminobutyrate. ATP + L-Glutamate + (S)-2-Aminobutanoate <=> ADP + Orthophosphate + gamma-L-Glutamyl-L-2-aminobutyrate (R10993, EC 6.3.2.2). Catalysed by glutamate---cysteine ligase catalytic subunit: GCLC (103809235); glutamate---cysteine ligase regulatory subunit: GCLM (103805647).
gamma-L-Glutamyl-L-2-aminobutyrate => Ophthalmate. ATP + gamma-L-Glutamyl-L-2-aminobutyrate + Glycine <=> ADP + Orthophosphate + Ophthalmate (R10994, EC 6.3.2.3). Catalysed by glutathione synthase: GSS (103804146).
2-Oxobutanoate <=> (S)-2-Aminobutanoate. L-Alanine + 2-Oxobutanoate <=> Pyruvate + (S)-2-Aminobutanoate (R10992, EC 2.6.1.44). Catalysed by alanine-glyoxylate transaminase / (R)-3-amino-2-methylpropionate-pyruvate transaminase: AGXT2 (103798198).
L-Cysteine <=> Pyruvate. L-Cysteine + H2O <=> Hydrogen sulfide + Pyruvate + Ammonia (R00782, EC 4.4.1.1, 4.4.1.13). Catalysed by kynurenine---oxoglutarate transaminase / cysteine-S-conjugate beta-lyase / glutamine---phenylpyruvate transaminase: KYAT1, KYAT3; cystathionine gamma-lyase: CTH.
L-Cysteine => 3-Sulfino-L-alanine. L-Cysteine + Oxygen <=> 3-Sulfino-L-alanine (R00893, EC 1.13.11.20). Catalysed by cysteine dioxygenase: CDO1 (103810052).
3-Sulfino-L-alanine => 3-Sulfinylpyruvate. 3-Sulfino-L-alanine + 2-Oxoglutarate <=> 3-Sulfinylpyruvate + L-Glutamate (R02619, EC 2.6.1.1). Catalysed by aspartate aminotransferase, cytoplasmic: GOT1 (103800897); aspartate aminotransferase, mitochondrial: GOT2 (103807160).
L-Cysteine <=> Mercaptopyruvate. L-Cysteine + 2-Oxoglutarate <=> Mercaptopyruvate + L-Glutamate (R00895, EC 2.6.1.3). Catalysed by cysteine transaminase: CISD1 (103806113).
Mercaptopyruvate => 3-Mercaptolactate. 3-Mercaptolactate + NAD+ <=> Mercaptopyruvate + NADH + H+ (R03104, EC 1.1.1.27). Catalysed by L-lactate dehydrogenase: LDHB (103804828), 103811033.
Mercaptopyruvate => Pyruvate. Mercaptopyruvate + Thioredoxin <=> Hydrogen sulfide + Pyruvate + Thioredoxin disulfide (R03105, EC 2.8.1.2). Catalysed by thiosulfate/3-mercaptopyruvate sulfurtransferase: 103800656, MPST (103811054).
L-Cysteine <=> Mercaptopyruvate. L-Cysteine + 2-Oxoglutarate <=> Mercaptopyruvate + Glutamate (R00896, EC 2.6.1.1). Catalysed by aspartate aminotransferase, cytoplasmic: GOT1; aspartate aminotransferase, mitochondrial: GOT2.
L-Cysteate <=> 3-Sulfopyruvate. L-Cysteate + 2-Oxoglutarate <=> 3-Sulfopyruvate + L-Glutamate (R02433, EC 2.6.1.1). Catalysed by aspartate aminotransferase, cytoplasmic: GOT1; aspartate aminotransferase, mitochondrial: GOT2.
L-Cystine => Thiocysteine. L-Cystine + H2O <=> Pyruvate + Ammonia + Thiocysteine (R02408, EC 4.4.1.1, 4.4.1.13). Catalysed by kynurenine---oxoglutarate transaminase / cysteine-S-conjugate beta-lyase / glutamine---phenylpyruvate transaminase: KYAT1, KYAT3; cystathionine gamma-lyase: CTH.
L-Serine => Dehydroalanine. L-Serine <=> Dehydroalanine + H2O (R00590, EC 4.3.1.17). Catalysed by L-serine/L-threonine ammonia-lyase: 103797579.
O-Phospho-L-serine <=> 3-Phosphonooxypyruvate. O-Phospho-L-serine + 2-Oxoglutarate <=> 3-Phosphonooxypyruvate + L-Glutamate (R04173, EC 2.6.1.52). Catalysed by phosphoserine aminotransferase: PSAT1 (103809048).
3-Phosphonooxypyruvate <=> 3-Phospho-D-glycerate. 3-Phospho-D-glycerate + NAD+ <=> 3-Phosphonooxypyruvate + NADH + H+ (R01513, EC 1.1.1.95). Catalysed by D-3-phosphoglycerate dehydrogenase / 2-oxoglutarate reductase: PHGDH (103805295).
(2R)-3-Sulfolactate <=> 3-Sulfopyruvate. (2R)-3-Sulfolactate + NAD+ <=> 3-Sulfopyruvate + NADH + H+ (R07136, EC 1.1.1.37). Catalysed by malate dehydrogenase: MDH1 (103807659); malate dehydrogenase: MDH2 (103808167).

[Compounds on the reference map, across all species]
S-Adenosyl-L-methionine; S-Adenosyl-L-homocysteine; Pyruvate; L-Alanine; L-Aspartate; Glutathione; Sulfate; L-Serine; L-Methionine; Sulfite; L-Cysteine; 2-Oxobutanoate; L-Homocysteine; 5'-Methylthioadenosine; 3-Phospho-D-glycerate; L-Homoserine; Hydrogen sulfide; Methanethiol; L-Aspartate 4-semialdehyde; L-Cystine; L-Cysteate; 3-Sulfino-L-alanine; D-Cysteine; Mercaptopyruvate; O-Acetyl-L-serine; O-Phospho-L-serine; O-Acetyl-L-homoserine; O-Phospho-L-homoserine; O-Succinyl-L-homoserine; S-Adenosylmethioninamine; 4-Methylthio-2-oxobutanoic acid; 1-Aminocyclopropane-1-carboxylate; L-Homocystine; Thiocysteine; Dehydroalanine; L-Cystathionine; (S)-2-Aminobutanoate; L-Methionine S-oxide; 4-Phospho-L-aspartate; 5-Methylthio-D-ribose; N-Formylmethionine; 3-Phosphonooxypyruvate; S-Inosyl-L-homocysteine; S-Ribosyl-L-homocysteine; S-Methyl-5-thio-D-ribose 1-phosphate; S-Methyl-5-thio-D-ribulose 1-phosphate; Nicotianamine; Aminoacyl-L-methionine; S-Glutathionyl-L-cysteine; 3-Sulfinylpyruvate; 3-Sulfopyruvate; 3-Mercaptolactate; S-Sulfo-L-cysteine; Ethylene; 3-(Methylthio)propanoate; Sulfur dioxide; 1-Deoxy-D-xylulose 5-phosphate; HSO3-; (S)-3-Sulfolactate; (2R)-3-Sulfolactate; 1,2-Dihydroxy-5-(methylthio)pent-1-en-3-one; 2,3-Diketo-5-methylthiopentyl-1-phosphate; 2-Hydroxy-3-keto-5-methylthiopentenyl-1-phosphate; N-Acyl-L-homoserine lactone; 5'-S-Methyl-5'-thioinosine; gamma-L-Glutamyl-L-2-aminobutyrate; Ophthalmate; S-Methyl-1-thio-D-xylulose 5-phosphate

The pathway described above: Cysteine and methionine metabolism - Acanthisitta chloris (rifleman)
KEGG pathway achl00270
Class: Metabolism > Amino acid metabolism

Cysteine and methionine are sulfur-containing amino acids. Cysteine is synthesized from serine through different pathways in different organism groups. In bacteria and plants, cysteine is converted from serine (via acetylserine) by transfer of hydrogen sulfide. In animals, methionine-derived homocysteine is used as sulfur source and its condensation product with serine (cystathionine) is converted to cysteine. Cysteine is metabolized to pyruvate in multiple routes. Methionine is an essential amino acid, which animals cannot synthesize. In bacteria and plants, methionine is synthesized from aspartate. S-Adenosylmethionine (SAM), synthesized from methionine and ATP, is a methyl group donor in many important transfer reactions including DNA methylation for regulation of gene expression. SAM may also be used to regenerate methionine in the methionine salvage pathway.

[Modules complete in this genome]
Methionine degradation (M00035)
Cysteine biosynthesis, homocysteine + serine => cysteine (M00338)

[Related pathways]
Glycolysis / Gluconeogenesis; Alanine, aspartate and glutamate metabolism; Glycine, serine and threonine metabolism; Valine, leucine and isoleucine biosynthesis; Taurine and hypotaurine metabolism; Glutathione metabolism; Pyruvate metabolism; Propanoate metabolism; Pantothenate and CoA biosynthesis; Terpenoid backbone biosynthesis; Sulfur metabolism
